Pathway: RNA polymerase - Capnocytophaga leadbetteri
KEGG pathway clk03020
Organism: Capnocytophaga leadbetteri (Prokaryotes > Bacteria > Bacteroidota > Capnocytophaga)
Derived from the reference map by orthology, which does not show that the pathway is active here.
Class: Genetic Information Processing > Transcription

[Genes]
- rpoB (CGC53_07745): DNA-directed RNA polymerase subunit beta [K03043; EC 2.7.7.6]
- rpoC (CGC53_03645): DNA-directed RNA polymerase subunit beta' [K03046; EC 2.7.7.6]
- CGC53_04235: DNA-directed RNA polymerase subunit alpha [K03040; EC 2.7.7.6]
